# Vesicle trafficking > Golgi-ER retrograde trafficking > protein cargo receptor activities > cargo receptor (ERV-A)

Organism: Fragaria vesca
Source: MapMan bin assignment (PLAZA 5.0)

Genes assigned to this bin (2):
- FvH4_5g37810
- FvH4_6g40110

Identifier: 22.2.2.1
Parent bin: Vesicle trafficking > Golgi-ER retrograde trafficking > protein cargo receptor activities
